Lipid IV(A) biosynthesis in Nitrobacter vulgaris

Class: Glycolipid biosynthesis. Proteins placed by automatic annotation (unreviewed entries).

Sub-pathway: lipid IV(A) from (3R)-3-hydroxytetradecanoyl-[acyl-carrier-protein] and UDP-N-acetyl-alpha-D-glucosamine
Step 1 of 6: acyl-[acyl-carrier-protein]--UDP-N-acetylglucosamine O-acyltransferase (EC 2.3.1.129). Genes: lpxA (B2M20_08635, A0A1V4HYV0)
  a (3R)-hydroxyacyl-[ACP] + UDP-N-acetyl-alpha-D-glucosamine = a UDP-3-O-[(3R)-3-hydroxyacyl]-N-acetyl-alpha-D-glucosamine + holo-[ACP] [RHEA:67812]
Step 2 of 6: UDP-3-O-acyl-N-acetylglucosamine deacetylase (EC 3.5.1.108). Genes: lpxC (B2M20_05760, A0A1V4I0B2)
  a UDP-3-O-[(3R)-3-hydroxyacyl]-N-acetyl-alpha-D-glucosamine + H2O = a UDP-3-O-[(3R)-3-hydroxyacyl]-alpha-D-glucosamine + acetate [RHEA:67816]
Step 6 of 6: tetraacyldisaccharide 4'-kinase (EC 2.7.1.130). Genes: lpxK (B2M20_13700, A0A1V4HX76)
  a lipid A disaccharide + ATP = a lipid IVA + ADP + H(+) [RHEA:67840]
